# Cell cycle organisation > mitosis and meiosis > sister chromatid separation > cohesin dissociation

Organism: Zea mays
Source: MapMan bin assignment (PLAZA 5.0)

Cell cycle organisation > mitosis and meiosis > sister chromatid separation > cohesin dissociation > centromeric cohesion protection factor (SGO) (6):
- LOC606461 (shugoshin centromeric cohesion 1)
- Zm00001eb046680
- Zm00001eb102110
- Zm00001eb177130
- Zm00001eb377020
- Zm00001eb425500

Cell cycle organisation > mitosis and meiosis > sister chromatid separation > cohesin dissociation > separase (ESP1) (1):
- LOC103654220 (separase)

Identifier: 13.3.4.4
Parent bin: Cell cycle organisation > mitosis and meiosis > sister chromatid separation
Child terms with annotated genes: Cell cycle organisation > mitosis and meiosis > sister chromatid separation > cohesin dissociation > centromeric cohesion protection factor (SGO) (6); Cell cycle organisation > mitosis and meiosis > sister chromatid separation > cohesin dissociation > separase (ESP1) (1)
